Organism: Turneriella parva DSM 21527. Proteins placed by automatic annotation (unreviewed entries).

Other members. Genes: Turpa_2144 (I4B683)

Pathway: fatty acid beta-oxidation (lipid metabolism) in Turneriella parva DSM 21527.
